o-diquinones biosynthesis

Organism: Corchorus capsularis
Source: CcapsularisCyc enzyme list, placed on PMN pathways by enzyme name (computationally predicted pathway/genome database)

Identifier: PWY-6752
Synonyms: biosynthesis of o-diquinones; fruit browning
Pathway class: Aromatic Compound Biosynthesis
Expected taxonomic range: Embryophyta
Expected taxonomic range: Embryophyta
References: PMID 20039636, 7948897, 15826049, 7678763, 8098228

Summary (from the reference record of this pathway):
One of the reasons for fruit browning is the catalytic oxidation of phenolic substrates by polyphenoloxidase (PPO). Polyphenol oxidases catalyze two distinct reactions: the hydroxylation of monophenols to o-diphenols (EC 1.14.18.1), and the dehydrogenation of o-dihydroxyphenols to o-quinones (EC 1.10.3.1). The products of the latter reaction are strong electrophiles that autoxidize, forming melanin, and are also capable of covalently modifying and crosslinking a variety of cellular nucleophiles. The formation of quinone adducts, usually brown or black, is the primary effect of PPO on fruit browning [PMID 7678763]. Some PPO endogenous substrates that have been identified in the pericarp tissues include flavan-3-ols and their dimers in lychee and longan, proanthocyanidins, (+)-catechin, and phlorizin in apple, dopamine in banana, and (-)-epicatechin and proanthocyanidin A2 in rambutan [PMID 20722899]. This pathway shows the biosynthesis of a typical o-diquinone, 1,2-benzoquinone, by the action of catechol oxidases in potato tubers [PMID 7678763] and fruits of tomato plants [PMID 8098228]. In tomato the PPOs belong to a gene family of seven members. They fall into three structural classes and all are located on chromosome 8. The PPOs encode copper-binding sites typical of bacterial and fungal PPOs [PMID 8098228]. Understanding this pathway is crucial to finding ways of delaying or preventing browning, as pericarp browning of fruits has serious commercial implications for storage and transport

Reactions in order:
1. 2 catechol + dioxygen => 2 H2O + 2 1,2-benzoquinone (EC 1.10.3.1; CATECHOL-OXIDASE-RXN)
   enzyme: catechol oxidase, encoded by CCACVL1_15629, CCACVL1_15630

Genes (2): CCACVL1_15629, CCACVL1_15630
